Histidine metabolism in Pontibaca methylaminivorans DSM 21219
Subsystem of EMBL GEMs Pontibaca methylaminivorans DSM 21219, a genome-scale metabolic model of Pontibaca methylaminivorans DSM 21219. It holds 14 reactions and 14 genes.
The model file names no subsystems; reactions are grouped by the subsystem or pathway that their identifiers have in BiGG, VMH, KEGG or MetaCyc, so a group may be only a fragment of its pathway.

1. FORGLUIH, EC 3.5.3.13
   2 H+ + H2O + N-Formimidoyl-L-glutamate → Ammonia + N-Formyl-L-glutamate  (cytosol)
   Genes: WP_076650454.1

2. N-Formyl-L-glutamate amidohydrolase (NFORGLUAH), EC 3.5.1.68
   H2O + N-Formyl-L-glutamate → Formate + L-Glutamate + 2 H+  (cytosol)
   Genes: WP_076649225.1

3. Histidinol-phosphate transaminase (HSTPT), EC 2.6.1.9
   L-Glutamate + 3-(Imidazol-4-yl)-2-oxopropyl phosphate → 2-Oxoglutarate + L-Histidinol phosphate  (cytosol)
   Genes: WP_076647923.1

4. Histidinol-phosphatase (HISTP), EC 3.1.3.15
   H2O + L-Histidinol phosphate → L-Histidinol + Phosphate  (cytosol)
   Genes: WP_076650091.1

5. Histidinol dehydrogenase (HISTD), EC 1.1.1.23
   H2O + L-Histidinol + 2 NAD+ → 3 H+ + L-Histidine + 2 NADH  (cytosol)
   Genes: WP_076646544.1

6. Histidase r (HISDr), EC 4.3.1.3
   L-Histidine → Ammonium + Urocanate  (cytosol)
   Genes: WP_083946335.1

7. Urocanase (URCN), EC 4.2.1.49
   H2O + Urocanate → 4-Imidazolone-5-propanoate  (cytosol)

8. Phosphoribosylpyrophosphate synthetase (PRPPS), EC 2.7.6.1
   ATP + Alpha-D-Ribose 5-phosphate ⇌ AMP + H+ + 5-Phospho-alpha-D-ribose 1-diphosphate  (cytosol)
   Genes: WP_076649735.1

9. ATP phosphoribosyltransferase (ATPPRT), EC 2.4.2.17
   ATP + 5-Phospho-alpha-D-ribose 1-diphosphate → Diphosphate + 1-(5-Phosphoribosyl)-ATP  (cytosol)
   Genes: WP_076647545.1

10. Phosphoribosyl-ATP pyrophosphatase (PRATPP), EC 3.6.1.31
   H2O + 1-(5-Phosphoribosyl)-ATP → H+ + Diphosphate + 1-(5-Phosphoribosyl)-AMP  (cytosol)
   Genes: WP_076646817.1 or WP_076648515.1

11. Phosphoribosyl-AMP cyclohydrolase (PRAMPC), EC 3.5.4.19
   H2O + 1-(5-Phosphoribosyl)-AMP → 1-(5-Phosphoribosyl)-5-[(5-phosphoribosylamino)methylideneamino]imidazole-4-carboxamide  (cytosol)
   Genes: WP_076646817.1

12. 1-(5-phosphoribosyl)-5-[(5-phosphoribosylamino)methylideneamino)imidazole-4-carboxamide isomerase (PRMICI), EC 5.3.1.16
   1-(5-Phosphoribosyl)-5-[(5-phosphoribosylamino)methylideneamino]imidazole-4-carboxamide ⇌ 5-[(5-phospho-1-deoxyribulos-1-ylamino)methylideneamino]-1-(5-phosphoribosyl)imidazole-4-carboxamide  (cytosol)
   Genes: WP_076646647.1 or WP_076648509.1

13. Imidazole-glycerol-3-phosphate synthase (IG3PS), EC 4.1.3.-
   L-Glutamine + 5-[(5-phospho-1-deoxyribulos-1-ylamino)methylideneamino]-1-(5-phosphoribosyl)imidazole-4-carboxamide → 5-Amino-1-(5-Phospho-D-ribosyl)imidazole-4-carboxamide + D-erythro-1-(Imidazol-4-yl)glycerol 3-phosphate + L-Glutamate + H+  (cytosol)
   Genes: WP_076648513.1

14. Imidazoleglycerol-phosphate dehydratase (IGPDH), EC 4.2.1.19
   D-erythro-1-(Imidazol-4-yl)glycerol 3-phosphate → H2O + 3-(Imidazol-4-yl)-2-oxopropyl phosphate  (cytosol)
   Genes: WP_076648507.1